C-type lectin receptor signaling pathway - Harpia harpyja (harpy eagle)
KEGG pathway hhar04625
Organism: Harpia harpyja (harpy eagle) (Eukaryotes > Animals > Birds > Accipitriformes)
The steps and any description are KEGG's general ones. This genome's genes are matched to them by orthology.
Only part of this genome's gene assignments is listed here.
Class: Organismal Systems > Immune system

Interactions and regulation (reference wiring, genes placed by orthology):
Key: -> activation, -| inhibition, => induced expression, =| repressed expression, --- binding, -+- dissociation, ..> indirect effect, -/- lost interaction, ... state change.
LSP1 -> HRAS group (HRAS, KRAS, NRAS, MRAS, RRAS2) (phosphorylation, indirect effect)
HRAS group -> RAF1
Calcium cation -> CALM1 group (CALM1, CALM2, CALML4, 128138140 [CALM], 128143030 [CALM])
CALM1 group -> PPP3CA group (PPP3CA, PPP3CB, PPP3CC, PPP3R1)
PPP3CA group -> NFATC1/NFATC2/NFATC3 (dephosphorylation)
128136015 [PYCARD] -> 128149310 [CASP1]
NFATC1/NFATC2/NFATC3 => IL10; EGR2/EGR3; PTGS2
D-Mannose -> 128147539 [CLEC4L_M]
128147539 [CLEC4L_M] --- LSP1
LSP1 --- ARHGEF12
LSP1 -> SRC (indirect effect)
ARHGEF12 -> HRAS group; RHOA
RHOA -> PAK1 (indirect effect)
PAK1 -> RAF1 (phosphorylation)
RAF1 --- KSR1; PLK3
SRC -> RAF1 (phosphorylation)
FCER1G --- SYK
SYK -> CARD9
CARD9 --- BCL10
BCL10 --- MALT1/128148456 [MALT1]/128150873 [MALT1]
CBLB -| SYK (ubiquitination)
SYK -> PLCG2
SYK --- PTPN11/128144141 [PTPN11]
SYK -> MAP3K14 (phosphorylation, indirect effect)
PLCG2 -> D-myo-Inositol 1,4,5-trisphosphate; Diacylglycerol
D-myo-Inositol 1,4,5-trisphosphate -> ITPR1/ITPR2/ITPR3
MAP3K14 -> CHUK (phosphorylation)
CHUK -> NFKB2 (phosphorylation)
PRKCD -> MAPK1
PRKCD -> CARD9 (phosphorylation)
MAPK1 -> Hydrogen peroxide/Hydroxyl radical (indirect effect)
the complex of CARD9 + BCL10 + MALT1/128148456 [MALT1]/128150873 [MALT1] -> CHUK/IKBKB; MAPK11 group (MAPK11, MAPK12, MAPK13, 128154300 [P38]); MAPK10/MAPK8/MAPK9; MAPK1
MAPK1 -> JUN (phosphorylation)
MAPK10/MAPK8/MAPK9 -> JUN (phosphorylation)
MAPK11 group -> JUN (phosphorylation)
CHUK/IKBKB phosphorylates NFKBIA
NFKBIA -+- NFKB1
the complex of CARD9 + BCL10 + MALT1/128148456 [MALT1]/128150873 [MALT1] -> 128144318 [CASP8]/128144319 [CASP8]; CHUK/IKBKB; MAPK11 group; MAPK10/MAPK8/MAPK9; MAPK1
128144318 [CASP8]/128144319 [CASP8] --- 128136015 [PYCARD]
CHUK/IKBKB phosphorylates NFKBIA
NFKBIA -+- NFKB1
JUN => IL12A/IL12B/128152778 [IL12B]
NFKB1 => 128150223 [IL1B]; IL6; IL12A/IL12B/128152778 [IL12B]; IL10; IL23A
L-Fucose -> 128147539 [CLEC4L_M]
LSP1 --- IKBKE; CYLD/128142128 [CYLD]
IKBKE -> STAT1 (phosphorylation)
IKBKE -| CYLD/128142128 [CYLD] (phosphorylation)
CYLD/128142128 [CYLD] -| BCL3
MAPKAPK2 -> LSP1 (phosphorylation)
NFKB1 => IL6; IL10; IL12A/IL12B/128152778 [IL12B]
STAT1 --- STAT2
NFKB1 => IL6; IL23A; 128150223 [IL1B]
the complex of STAT2 + STAT1 => IL17D
the complex of CARD9 + BCL10 + MALT1/128148456 [MALT1]/128150873 [MALT1] -> CHUK/IKBKB
the complex of CARD9 + BCL10 + MALT1/128148456 [MALT1]/128150873 [MALT1] -> PIK3CD group (PIK3CD, PIK3CB, PIK3CA, PIK3R1, PIK3R2, PIK3R3) (indirect effect)
PIK3CD group -> AKT2/AKT1/AKT3 (indirect effect)
AKT2/AKT1/AKT3 -> MDM2 (phosphorylation)
CHUK/IKBKB phosphorylates NFKBIA
NFKBIA -+- NFKB1
MDM2 --- IRF1
BCL3 --- NFKB1
the complex of BCL3 + NFKB1 => IL10
the complex of BCL3 + NFKB1 =| IL6; IL12A/IL12B/128152778 [IL12B]; IL23A
the complex of MDM2 + IRF1 =| IL12A/IL12B/128152778 [IL12B]
the complex of CARD9 + BCL10 + MALT1/128148456 [MALT1]/128150873 [MALT1] -> CHUK/IKBKB
NFKB1 => IL6; IL23A; IL12A/IL12B/128152778 [IL12B]; 128150223 [IL1B]
NFATC1/NFATC2/NFATC3 => IL17D

Genes:
PIK3CD (128144595): phosphatidylinositol-4,5-bisphosphate 3-kinase catalytic subunit alpha/beta/delta [K00922; EC 2.7.1.153]
PIK3CB (128148977): phosphatidylinositol-4,5-bisphosphate 3-kinase catalytic subunit alpha/beta/delta [K00922; EC 2.7.1.153]
PIK3CA (128149675): phosphatidylinositol-4,5-bisphosphate 3-kinase catalytic subunit alpha/beta/delta [K00922; EC 2.7.1.153]
128149310: caspase-1-like [K01370; EC 3.4.22.36]
128138140: calmodulin [K02183]
CALM1 (128139885): calmodulin [K02183]
128143030: calmodulin [K02183]
CALM2 (128150016): calmodulin [K02183]
CALML4 (128151008): calmodulin [K02183]
NFKB1 (128136164): nuclear factor NF-kappa-B p105 subunit [K02580]
PIK3R1 (128136363): phosphoinositide-3-kinase regulatory subunit alpha/beta/delta [K02649]
PIK3R2 (128147959): phosphoinositide-3-kinase regulatory subunit alpha/beta/delta [K02649]
PIK3R3 (128147966): phosphoinositide-3-kinase regulatory subunit alpha/beta/delta [K02649]
HRAS (128152841): GTPase HRas [K02833]
PPP3CA (128136273): serine/threonine-protein phosphatase 2B catalytic subunit [K04348; EC 3.1.3.16]
PPP3CB (128147382): serine/threonine-protein phosphatase 2B catalytic subunit [K04348; EC 3.1.3.16]
PPP3CC (128149969): serine/threonine-protein phosphatase 2B catalytic subunit [K04348; EC 3.1.3.16]
RAF1 (128137910): RAF proto-oncogene serine/threonine-protein kinase [K04366; EC 2.7.11.1]
MAPK1 (128145456): mitogen-activated protein kinase 1/3 [K04371; EC 2.7.11.24]
128144318: caspase-8-like isoform X1 [K04398; EC 3.4.22.61]
128144319: caspase-8-like isoform X1 [K04398; EC 3.4.22.61]
PAK1 (128153387): p21-activated kinase 1 [K04409; EC 2.7.11.1]
MAPK10 (128134861): mitogen-activated protein kinase 8/9/10 (c-Jun N-terminal kinase) [K04440; EC 2.7.11.24]
MAPK8 (128146954): mitogen-activated protein kinase 8/9/10 (c-Jun N-terminal kinase) [K04440; EC 2.7.11.24]
MAPK9 (128154909): mitogen-activated protein kinase 8/9/10 (c-Jun N-terminal kinase) [K04440; EC 2.7.11.24]
MAPK11 (128143540): p38 MAP kinase [K04441; EC 2.7.11.24]
MAPK12 (128143541): p38 MAP kinase [K04441; EC 2.7.11.24]
MAPK13 (128154299): p38 MAP kinase [K04441; EC 2.7.11.24]
128154300: p38 MAP kinase [K04441; EC 2.7.11.24]
MAPKAPK2 (128154521): mitogen-activated protein kinase-activated protein kinase 2 [K04443; EC 2.7.11.1]
NFATC1 (128148358): nuclear factor of activated T-cells, cytoplasmic 1 [K04446]
JUN (128147906): transcription factor AP-1 [K04448]
AKT2 (128136895): RAC serine/threonine-protein kinase [K04456; EC 2.7.11.1]
AKT1 (128140023): RAC serine/threonine-protein kinase [K04456; EC 2.7.11.1]
AKT3 (128150354): RAC serine/threonine-protein kinase [K04456; EC 2.7.11.1]
MAP3K14 (128140769): mitogen-activated protein kinase kinase kinase 14 [K04466; EC 2.7.11.25]
CHUK (128146741): inhibitor of nuclear factor kappa-B kinase subunit alpha [K04467; EC 2.7.11.10]
NFKB2 (128146809): nuclear factor of kappa light polypeptide gene enhancer in B-cells 2 [K04469]
RHOA (128136332): Ras homolog gene family, member A [K04513]
128150223: interleukin 1 beta [K04519]
NFKBIA (128139762): NF-kappa-B inhibitor alpha [K04734]
ITPR1 (128137280): inositol 1,4,5-triphosphate receptor type 1 [K04958]
ITPR2 (128143608): inositol 1,4,5-triphosphate receptor type 2 [K04959]
ITPR3 (128154560): inositol 1,4,5-triphosphate receptor type 3 [K04960]
IL6 (128137211): interleukin 6 [K05405]
IL12A (128149668): interleukin 12A [K05406]
IL12B (128134434): interleukin 12B [K05425]
128152778: interleukin 12B [K05425]
IL23A (128152134): interleukin 23 subunit alpha [K05426]
IL10 (128154814): interleukin 10 [K05443]
IL17D (128153296): interleukin 17D [K05492]
SRC (128142793): tyrosine-protein kinase Src [K05704; EC 2.7.10.2]
SYK (128137249): spleen tyrosine kinase [K05855; EC 2.7.10.2]
PLCG2 (128145696): phosphatidylinositol phospholipase C, gamma-2 [K05859; EC 3.1.4.11]
PRKCD (128137265): novel protein kinase C delta type [K06068; EC 2.7.11.13]
PPP3R1 (128140444): serine/threonine-protein phosphatase 2B regulatory subunit [K06268]
128147539: C-type lectin domain family 4 member L/M [K06563]
MDM2 (128135337): E3 ubiquitin-protein ligase Mdm2 [K06643; EC 2.3.2.27]
IKBKB (128150265): inhibitor of nuclear factor kappa-B kinase subunit beta [K07209; EC 2.7.11.10]
IKBKE (128154622): inhibitor of nuclear factor kappa-B kinase subunit epsilon [K07211; EC 2.7.11.10]
128144141: tyrosine-protein phosphatase non-receptor type 11 [K07293; EC 3.1.3.48]
PTPN11 (128145593): tyrosine-protein phosphatase non-receptor type 11 [K07293; EC 3.1.3.48]
BCL10 (128148242): B-cell CLL/lymphoma 10 [K07368]
MALT1 (128137748): (RefSeq) mucosa-associated lymphoid tissue lymphoma translocation protein 1 isoform X1 [K07369; EC 3.4.22.-]
128148456: mucosa-associated lymphoid tissue lymphoma translocation protein 1-like isoform X1 [K07369; EC 3.4.22.-]
128150873: mucosa-associated lymphoid tissue lymphoma translocation protein 1-like isoform X1 [K07369; EC 3.4.22.-]
ARHGEF12 (128141580): Rho guanine nucleotide exchange factor 12 [K07532]
KRAS (128142627): GTPase KRas [K07827]
NRAS (128154782): GTPase NRas [K07828]
RRAS2 (128152758): Ras-related protein R-Ras2 [K07830]
MRAS (128144092): Ras-related protein M-Ras [K07831]
FCER1G (128145578): high affinity immunoglobulin epsilon receptor subunit gamma [K07983]
128142128: ubiquitin carboxyl-terminal hydrolase CYLD-like [K08601; EC 3.4.19.12]
CYLD (128145610): (RefSeq) ubiquitin carboxyl-terminal hydrolase CYLD isoform X1 [K08601; EC 3.4.19.12]
PLK3 (128148313): (RefSeq) serine\/threonine-protein kinase PLK3 [K08862; EC 2.7.11.21]
BCL3 (128138202): B-cell CLL/lymphoma 3 protein [K09258]
IRF1 (128154966): interferon regulatory factor 1 [K09444]
STAT1 (128143800): signal transducer and activator of transcription 1 [K11220]
STAT2 (128152094): signal transducer and activator of transcription 2 [K11221]
PTGS2 (128148383): prostaglandin-endoperoxide synthase 2 [K11987; EC 1.14.99.1]
EGR2 (128147235): early growth response protein 2 [K12496]
EGR3 (128149803): early growth response protein 3 [K12497]
CARD9 (128154171): caspase recruitment domain-containing protein 9 [K12794]
128136015: apoptosis-associated speck-like protein containing a CARD [K12799]
LSP1 (128152537): lymphocyte-specific protein 1 [K14957]
KSR1 (128148907): kinase suppressor of Ras 1 [K14958]
NFATC2 (128141930): nuclear factor of activated T-cells, cytoplasmic 2 [K17332]
NFATC3 (128145446): nuclear factor of activated T-cells, cytoplasmic 3 [K17333]
CBLB (128144966): E3 ubiquitin-protein ligase CBL-B [K22517; EC 2.3.2.27]
